CMP-3-deoxy-D-manno-octulosonate biosynthesis in Sinorhizobium americanum

Class: Nucleotide-sugar biosynthesis. Proteins placed by automatic annotation (unreviewed entries).

Sub-pathway: CMP-3-deoxy-D-manno-octulosonate from 3-deoxy-D-manno-octulosonate and CTP
Step 1 of 1: 3-deoxy-manno-octulosonate cytidylyltransferase (EC 2.7.7.38). Genes: kdsB (SAMCFNEI73_Ch0144, A0A1L3LHA1)
  3-deoxy-alpha-D-manno-oct-2-ulosonate + CTP = CMP-3-deoxy-beta-D-manno-octulosonate + diphosphate [RHEA:23448]
